# Enterococcus sp. DIV0197b

Carbohydrate-active enzymes of this genome, by CAZy family (locus or protein name [GenBank protein]).
Taxonomy ID: 2774966
Lineage: cellular organisms; Bacteria; Bacillati; Bacillota; Bacilli; Lactobacillales; Enterococcaceae; Enterococcus; unclassified Enterococcus
Glycoside Hydrolases (GH) in 53 proteins; GlycosylTransferases (GT) in 23 proteins; Polysaccharide Lyases (PL) in 2 proteins; Carbohydrate Esterases (CE) in 3 proteins; Auxiliary Activitys (AA) in 2 proteins; Carbohydrate-Binding Modules (CBM) in 8 proteins

GH1
  IGL63_000250 [XUC60547.1]
  IGL63_000231 [XUC60528.1]
  IGL63_002425 [XUC62689.1]
  IGL63_002088 [XUC62358.1]
  IGL63_000780 [XUC61074.1]
  IGL63_001361 [XUC61635.1]
  IGL63_000232 [XUC60529.1]
  IGL63_001031 [XUC61308.1]
GH2
  IGL63_002211 [XUC62481.1]
GH3
  IGL63_001026 [XUC61303.1]
GH4
  IGL63_001235 [XUC61509.1]
GH13
  IGL63_001174 [XUC61448.1]
  IGL63_001355 [XUC61629.1]
  IGL63_001175 [XUC61449.1]
GH18
  IGL63_002301 [XUC62570.1]
  IGL63_000266 [XUC60563.1]
GH18+GH20
  IGL63_000101 (fragment) [XUC60426.1]
GH23
  IGL63_001270 [XUC61544.1]
  IGL63_002155 [XUC62425.1]
  IGL63_001118 [XUC61394.1]
GH25
  IGL63_001826 [XUC62097.1]
GH25+CBM50+CBM50
  IGL63_001713 [XUC61986.1]
GH31+CBM32
  IGL63_001577 [XUC61851.1]
GH32
  IGL63_001356 [XUC61630.1]
GH35
  IGL63_000554 [XUC60849.1]
  IGL63_001549 [XUC61823.1]
GH38
  IGL63_001458 [XUC61732.1]
GH63
  IGL63_000060 [XUC60385.1]
GH65
  IGL63_002555 [XUC62819.1]
  IGL63_000697 [XUC60992.1]
GH73
  IGL63_002115 [XUC62385.1]
  IGL63_001912 [XUC62183.1]
  IGL63_000186 [XUC60511.1]
  IGL63_001576 [XUC61850.1]
GH73+CBM50
  IGL63_001339 [XUC61613.1]
GH73+CBM50+CBM50+CBM50+CBM50+CBM50+CBM50
  IGL63_000542 [XUC60837.1]
GH88
  IGL63_000553 [XUC60848.1]
  IGL63_001885 [XUC62156.1]
GH92
  IGL63_001867 [XUC62138.1]
GH94
  IGL63_001027 [XUC61304.1]
GH101
  IGL63_001544 [XUC61818.1]
GH125
  IGL63_001459 [XUC61733.1]
GH126
  IGL63_000618 [XUC60913.1]
GH136
  IGL63_001879 [XUC62150.1]
GH154
  IGL63_001886 [XUC62157.1]
  IGL63_000551 [XUC60846.1]
GH170
  IGL63_001284 [XUC61558.1]
  IGL63_000576 [XUC60871.1]
  IGL63_001985 [XUC62256.1]
GHnc
  IGL63_002545 [XUC62809.1]
  IGL63_001636 [XUC61910.1]
GT2
  IGL63_001833 [XUC62104.1]
  IGL63_001845 [XUC62116.1]
  IGL63_001838 [XUC62109.1]
  IGL63_002345 [XUC62609.1]
  IGL63_001828 [XUC62099.1]
  IGL63_001843 [XUC62114.1]
  IGL63_001823 [XUC62094.1]
  IGL63_000621 [XUC60916.1]
GT2+GT2
  IGL63_001832 [XUC62103.1]
GT4
  IGL63_001821 [XUC62092.1]
  IGL63_002325 [XUC62594.1]
  IGL63_002326 [XUC62595.1]
GT8
  IGL63_001555 [XUC61829.1]
  IGL63_001554 [XUC61828.1]
GT28
  IGL63_000755 [XUC61049.1]
GT51
  IGL63_000936 [XUC61213.1]
  IGL63_001489 [XUC61763.1]
  IGL63_000425 [XUC60721.1]
GT119
  IGL63_002005 [XUC62276.1]
  IGL63_001088 [XUC61365.1]
  IGL63_002034 [XUC62305.1]
  IGL63_001089 [XUC61366.1]
GTnc
  IGL63_001844 [XUC62115.1]
PL8
  IGL63_000559 [XUC60854.1]
CE4
  IGL63_001613 [XUC61887.1]
CE7
  IGL63_001024 [XUC61301.1]
CE9
  IGL63_001105 [XUC61381.1]
AA10
  IGL63_002646 [XUC62910.1]
  IGL63_000267 [XUC60564.1]
CBM32+PL8
  IGL63_002446 [XUC62710.1]
CBM34+GH13
  IGL63_001173 [XUC61447.1]
CBM50
  IGL63_001295 [XUC61569.1]
  IGL63_000328 [XUC60625.1]